phaeogem Laminaria digitata MALE: vitamin E biosynthesis (tocotrienols)
Organism: Laminaria digitata
4 reactions and 5 genes.

reaction | equation | compartment | EC | gene rule | PMID
RXN-14918: S-adenosyl-L-methionine:gamma-tocotrienol 5-O-methyltransferase | S-adenosyl-L-methionine + γ-tocotrienol -> S-adenosyl-L-homocysteine + α-tocotrienol + H+ | cytosol | - | (L_digitata_M_contig16528_1_1 and L_digitata_M_contig78989_1_1) or (L_digitata_M_contig46848_1_1) or (L_digitata_M_contig13497_2_1 and L_digitata_M_contig46848_1_1) or (L_digitata_M_contig78989_1_1) or (L_digitata_M_contig16528_1_1) or (L_digitata_M_contig13497_2_1) | -
RXN-14919: S-adenosyl-L-methionine:delta-tocotrienol 5-O-methyltransferase | δ-tocotrienol + S-adenosyl-L-methionine -> S-adenosyl-L-homocysteine + β-tocotrienol + H+ | cytosol | - | (L_digitata_M_contig13497_2_1) or (L_digitata_M_contig16528_1_1) or (L_digitata_M_contig78989_1_1) or (L_digitata_M_contig16528_1_1 and L_digitata_M_contig78989_1_1) or (L_digitata_M_contig46848_1_1) or (L_digitata_M_contig13497_2_1 and L_digitata_M_contig46848_1_1) | -
RXN-14929: geranylgeranyl-diphosphate:homogentisate geranylgeranyltransferase | geranylgeranyl diphosphate + homogentisate + H+ -> diphosphate + 2-methyl-6-geranylgeranyl-1,4-benzoquinol + CO2 | cytosol | - | L_digitata_M_contig7025_1_1 | -
RXN-14917: S-adenosyl-L-methionine:6-geranylgeranyl-2-methylbenzene-1,4-diol C3-methyltransferase | S-adenosyl-L-methionine + 2-methyl-6-geranylgeranyl-1,4-benzoquinol -> S-adenosyl-L-homocysteine + 2,3-dimethyl-6-geranylgeranyl-1,4-benzoquinol + H+ | cytosol | - | (L_digitata_M_contig16528_1_1 and L_digitata_M_contig78989_1_1) or (L_digitata_M_contig13497_2_1 and L_digitata_M_contig46848_1_1) or (L_digitata_M_contig78989_1_1) or (L_digitata_M_contig16528_1_1) | -

Genes: L_digitata_M_contig16528_1_1, L_digitata_M_contig78989_1_1, L_digitata_M_contig13497_2_1, L_digitata_M_contig46848_1_1, L_digitata_M_contig7025_1_1